MapMan bin: Protein modification > lipidation > glycophosphatidylinositol (GPI) anchor addition > GPI pre-assembly
Species: Zoysia japonica ssp. nagirizaki
Database: MapMan bin assignment (PLAZA 5.0)
Identifier: 18.3.4.1
Parent bin: Protein modification > lipidation > glycophosphatidylinositol (GPI) anchor addition
Child terms with annotated genes: Protein modification > lipidation > glycophosphatidylinositol (GPI) anchor addition > GPI pre-assembly > GPI N-acetylglucosamine transferase complex (5); Protein modification > lipidation > glycophosphatidylinositol (GPI) anchor addition > GPI pre-assembly > N-acetylglucosaminyl-phosphatidylinositol de-N-acetylase (PIG-L) (1); Protein modification > lipidation > glycophosphatidylinositol (GPI) anchor addition > GPI pre-assembly > mannosyltransferase-I complex (2); Protein modification > lipidation > glycophosphatidylinositol (GPI) anchor addition > GPI pre-assembly > mannosyltransferase-II (PIG-V) (1); Protein modification > lipidation > glycophosphatidylinositol (GPI) anchor addition > GPI pre-assembly > phosphoethanolamine transferase-II (PIG-F) (1); Protein modification > lipidation > glycophosphatidylinositol (GPI) anchor addition > GPI pre-assembly > phosphodiesterase (PIG-O) (1)

Protein modification > lipidation > glycophosphatidylinositol (GPI) anchor addition > GPI pre-assembly > GPI N-acetylglucosamine transferase complex (5):
Zjn_sc00001.1.g11820.1.sm.mkhc, Zjn_sc00004.1.g13600.1.sm.mkhc, Zjn_sc00005.1.g05180.1.es.mkhc, Zjn_sc00009.1.g01360.1.am.mk, Zjn_sc00017.1.g00250.1.sm.mk

Protein modification > lipidation > glycophosphatidylinositol (GPI) anchor addition > GPI pre-assembly > N-acetylglucosaminyl-phosphatidylinositol de-N-acetylase (PIG-L) (1):
Zjn_sc00090.1.g00520.1.sm.mkhc

Protein modification > lipidation > glycophosphatidylinositol (GPI) anchor addition > GPI pre-assembly > mannosyltransferase-I complex (2):
Zjn_sc00088.1.g02220.1.am.mkhc, Zjn_sc00041.1.g01520.1.sm.mkhc

Protein modification > lipidation > glycophosphatidylinositol (GPI) anchor addition > GPI pre-assembly > mannosyltransferase-II (PIG-V) (1):
Zjn_sc00006.1.g07440.1.cf.mkhc

Protein modification > lipidation > glycophosphatidylinositol (GPI) anchor addition > GPI pre-assembly > phosphoethanolamine transferase-II (PIG-F) (1):
Zjn_sc00002.1.g15860.1.sm.mkhc

Protein modification > lipidation > glycophosphatidylinositol (GPI) anchor addition > GPI pre-assembly > phosphodiesterase (PIG-O) (1):
Zjn_sc00043.1.g01690.1.sm.mkhc
